# Bacterial secretion system - Corynebacterium confusum
KEGG pathway ccou03070
Organism: Corynebacterium confusum (Prokaryotes > Bacteria > Actinomycetota > Corynebacterium)
Projected from a reference pathway through KEGG orthologs, so not all of it need apply to this organism.
Class: Environmental Information Processing > Membrane transport

[Genes]
CCONF_06645: preprotein translocase subunit SecD [K03072]
CCONF_06640: preprotein translocase subunit SecF [K03074]
CCONF_01770: preprotein translocase subunit SecE [K03073]
CCONF_06315: preprotein translocase subunit SecG [K03075]
CCONF_02110: preprotein translocase subunit SecY [K03076]
CCONF_06650: preprotein translocase subunit YajC [K03210]
misCA (CCONF_10980): Membrane protein insertase MisCA precursor [K03217]
yidC (CCONF_11425): Membrane protein insertase YidC [K03217]
CCONF_05835: preprotein translocase subunit SecA [K03070; EC 7.4.2.8]
CCONF_03205: preprotein translocase subunit SecA [K03070; EC 7.4.2.8]
ftsY (CCONF_07500): Signal recognition particle receptor FtsY [K03110]
ffh (CCONF_07455): Signal recognition particle protein [K03106; EC 3.6.5.4]
tatAy (CCONF_05995): Sec-independent protein translocase protein TatAy [K03116]
CCONF_04700: sec-independent translocase [K03117]
tatC (CCONF_05990): Sec-independent protein translocase protein TatC [K03118]
